Organism: Tripterygium wilfordii
Source: MapMan bin assignment (PLAZA 5.0)

Genes assigned to this bin (1):
- TWI59G0198

MapMan bin: Solute transport > carrier-mediated transport > CDF superfamily > CaCA family > magnesium cation:proton antiporter (MHX)
Identifier: 24.2.9.1.3
Parent bin: Solute transport > carrier-mediated transport > CDF superfamily > CaCA family
